EMBL GEMs Sphingomonas phyllosphaerae FA2: Cell Envelope Biosynthesis
Organism: Sphingomonas phyllosphaerae FA2
123 reactions and 43 genes.
The model file names no subsystems; reactions are grouped by the subsystem or pathway that their identifiers have in BiGG, VMH, KEGG or MetaCyc, so a group may be only a fragment of its pathway.

1. 3-oxoacyl-[acyl-carrier-protein] reductase (n-C4:0) (3OAR40), EC 1.1.1.100
   Acetoacetyl-ACP + H+ + NADPH <-> (3R)-3-Hydroxyacyl-[acyl-carrier protein] + NADP+  (cytosol)
   Genes: WP_028965473.1 or WP_028966261.1 or WP_028966264.1 or WP_028966570.1 or WP_028967931.1

2. 3-hydroxyacyl-[acyl-carrier-protein] dehydratase (n-C4:0) (3HAD40), EC 4.2.1.58
   (3R)-3-Hydroxyacyl-[acyl-carrier protein] -> But-2-enoyl-[acyl-carrier protein] + H2O  (cytosol)
   Genes: WP_028965841.1

3. Enoyl-[acyl-carrier-protein] reductase (NADH) (n-C4:0) (EAR40x), EC 2.3.1.-
   But-2-enoyl-[acyl-carrier protein] + H+ + NADH -> Butyryl-ACP (n-C4:0ACP) + NAD+  (cytosol)
   Genes: WP_028965064.1 or WP_037488812.1

4. 3-oxoacyl-[acyl-carrier-protein] synthase (n-C6:0) (3OAS60), EC 2.3.1.86
   Butyryl-ACP (n-C4:0ACP) + H+ + Malonyl-[acyl-carrier protein] -> 3-Oxohexanoyl-[acyl-carrier protein] + Acyl carrier protein + CO2  (cytosol)
   Genes: WP_028965474.1 or WP_028967314.1 or WP_037487761.1

5. 3-oxoacyl-[acyl-carrier-protein] reductase (n-C6:0) (3OAR60), EC 2.3.1.86
   3-Oxohexanoyl-[acyl-carrier protein] + H+ + NADPH <-> (R)-3-Hydroxyhexanoyl-[acyl-carrier protein] + NADP+  (cytosol)
   Genes: WP_028965473.1 or WP_028966261.1 or WP_028966264.1 or WP_028966570.1 or WP_028967931.1

6. 3-hydroxyacyl-[acyl-carrier-protein] dehydratase (n-C6:0) (3HAD60), EC 4.2.1.59
   (R)-3-Hydroxyhexanoyl-[acyl-carrier protein] -> H2O + Trans-Hex-2-enoyl-[acyl-carrier protein]  (cytosol)
   Genes: WP_028965841.1

7. Enoyl-[acyl-carrier-protein] reductase (NADH) (n-C6:0) (EAR60x), EC 2.3.1.-
   H+ + NADH + Trans-Hex-2-enoyl-[acyl-carrier protein] -> Hexanoyl-ACP (n-C6:0ACP) + NAD+  (cytosol)
   Genes: WP_028965064.1 or WP_037488812.1

8. 3-oxoacyl-[acyl-carrier-protein] synthase (n-C8:0) (3OAS80), EC 2.3.1.86
   H+ + Hexanoyl-ACP (n-C6:0ACP) + Malonyl-[acyl-carrier protein] -> 3-Oxooctanoyl-[acyl-carrier protein] + Acyl carrier protein + CO2  (cytosol)
   Genes: WP_028965474.1 or WP_028967314.1 or WP_037487761.1

9. 3-oxoacyl-[acyl-carrier-protein] reductase (n-C8:0) (3OAR80), EC 2.3.1.86
   3-Oxooctanoyl-[acyl-carrier protein] + H+ + NADPH <-> (R)-3-Hydroxyoctanoyl-[acyl-carrier protein] + NADP+  (cytosol)
   Genes: WP_028965473.1 or WP_028966261.1 or WP_028966264.1 or WP_028966570.1 or WP_028967931.1

10. 3-hydroxyacyl-[acyl-carrier-protein] dehydratase (n-C8:0) (3HAD80), EC 4.2.1.59
   (R)-3-Hydroxyoctanoyl-[acyl-carrier protein] -> H2O + Trans-Oct-2-enoyl-[acyl-carrier protein]  (cytosol)
   Genes: WP_028965841.1

11. Enoyl-[acyl-carrier-protein] reductase (NADH) (n-C8:0) (EAR80x), EC 2.3.1.-
   H+ + NADH + Trans-Oct-2-enoyl-[acyl-carrier protein] -> NAD+ + Octanoyl-ACP (n-C8:0ACP)  (cytosol)
   Genes: WP_028965064.1 or WP_037488812.1

12. 3-oxoacyl-[acyl-carrier-protein] synthase (n-C10:0) (3OAS100), EC 2.3.1.86
   H+ + Malonyl-[acyl-carrier protein] + Octanoyl-ACP (n-C8:0ACP) -> 3-Oxodecanoyl-[acyl-carrier protein] + Acyl carrier protein + CO2  (cytosol)
   Genes: WP_028965474.1 or WP_028967314.1 or WP_037487761.1

13. 3-oxoacyl-[acyl-carrier-protein] reductase (n-C10:0) (3OAR100), EC 2.3.1.86
   3-Oxodecanoyl-[acyl-carrier protein] + H+ + NADPH <-> (R)-3-Hydroxydecanoyl-[acyl-carrier protein] + NADP+  (cytosol)
   Genes: WP_028965473.1 or WP_028966261.1 or WP_028966264.1 or WP_028966570.1 or WP_028967931.1

14. 3-hydroxyacyl-[acyl-carrier-protein] dehydratase (n-C10:0) (3HAD100), EC 4.2.1.59
   (R)-3-Hydroxydecanoyl-[acyl-carrier protein] -> H2O + Trans-Dec-2-enoyl-[acyl-carrier protein]  (cytosol)
   Genes: WP_028965841.1

15. Enoyl-[acyl-carrier-protein] reductase (NADH) (n-C10:0) (EAR100x), EC 2.3.1.-
   H+ + NADH + Trans-Dec-2-enoyl-[acyl-carrier protein] -> Decanoyl-ACP (n-C10:0ACP) + NAD+  (cytosol)
   Genes: WP_028965064.1 or WP_037488812.1

16. 3-oxoacyl-[acyl-carrier-protein] synthase (n-C12:0) (3OAS120), EC 2.3.1.86
   Decanoyl-ACP (n-C10:0ACP) + H+ + Malonyl-[acyl-carrier protein] -> 3-Oxododecanoyl-[acyl-carrier protein] + Acyl carrier protein + CO2  (cytosol)
   Genes: WP_028965474.1 or WP_028967314.1 or WP_037487761.1

17. 3-oxoacyl-[acyl-carrier-protein] reductase (n-C12:0) (3OAR120), EC 2.3.1.86
   3-Oxododecanoyl-[acyl-carrier protein] + H+ + NADPH <-> (R)-3-Hydroxydodecanoyl-[acyl-carrier protein] + NADP+  (cytosol)
   Genes: WP_028965473.1 or WP_028966261.1 or WP_028966264.1 or WP_028966570.1 or WP_028967931.1

18. 3-hydroxyacyl-[acyl-carrier-protein] dehydratase (n-C12:0) (3HAD120), EC 4.2.1.59
   (R)-3-Hydroxydodecanoyl-[acyl-carrier protein] -> H2O + Trans-Dodec-2-enoyl-[acyl-carrier protein]  (cytosol)
   Genes: WP_028965841.1

19. Enoyl-[acyl-carrier-protein] reductase (NADH) (n-C12:0) (EAR120x), EC 2.3.1.-
   H+ + NADH + Trans-Dodec-2-enoyl-[acyl-carrier protein] -> Dodecanoyl-ACP (n-C12:0ACP) + NAD+  (cytosol)
   Genes: WP_028965064.1 or WP_037488812.1

20. 3-oxoacyl-[acyl-carrier-protein] synthase (n-C14:0) (3OAS140), EC 2.3.1.86
   Dodecanoyl-ACP (n-C12:0ACP) + H+ + Malonyl-[acyl-carrier protein] -> 3-Oxotetradecanoyl-[acyl-carrier protein] + Acyl carrier protein + CO2  (cytosol)
   Genes: WP_028965474.1 or WP_028967314.1 or WP_037487761.1

21. 3-oxoacyl-[acyl-carrier-protein] reductase (n-C14:0) (3OAR140), EC 2.3.1.86
   3-Oxotetradecanoyl-[acyl-carrier protein] + H+ + NADPH <-> (R)-3-Hydroxytetradecanoyl-[acyl-carrier protein] + NADP+  (cytosol)
   Genes: WP_028965473.1 or WP_028966261.1 or WP_028966264.1 or WP_028966570.1 or WP_028967931.1

22. 3-hydroxyacyl-[acyl-carrier-protein] dehydratase (n-C14:0) (3HAD140), EC 4.2.1.59
   (R)-3-Hydroxytetradecanoyl-[acyl-carrier protein] -> H2O + Trans-Tetradec-2-enoyl-[acyl-carrier protein]  (cytosol)
   Genes: WP_028965841.1

23. Enoyl-[acyl-carrier-protein] reductase (NADH) (n-C14:0) (EAR140x), EC 2.3.1.-
   H+ + NADH + Trans-Tetradec-2-enoyl-[acyl-carrier protein] -> Myristoyl-ACP (n-C14:0ACP) + NAD+  (cytosol)
   Genes: WP_028965064.1 or WP_037488812.1

24. 3-oxoacyl-[acyl-carrier-protein] synthase (n-C16:0) (3OAS160), EC 2.3.1.86
   H+ + Malonyl-[acyl-carrier protein] + Myristoyl-ACP (n-C14:0ACP) -> 3-Oxohexadecanoyl-[acyl-carrier protein] + Acyl carrier protein + CO2  (cytosol)
   Genes: WP_028965474.1 or WP_028967314.1 or WP_037487761.1

25. 3-oxoacyl-[acyl-carrier-protein] reductase (n-C16:0) (3OAR160), EC 2.3.1.86
   3-Oxohexadecanoyl-[acyl-carrier protein] + H+ + NADPH <-> R-3-hydroxypalmitoyl-[acyl-carrier protein] + NADP+  (cytosol)
   Genes: WP_028965473.1 or WP_028966261.1 or WP_028966264.1 or WP_028966570.1 or WP_028967931.1

26. 3-hydroxyacyl-[acyl-carrier-protein] dehydratase (n-C16:0) (3HAD160), EC 4.2.1.59
   R-3-hydroxypalmitoyl-[acyl-carrier protein] -> H2O + Trans-Hexadec-2-enoyl-[acyl-carrier protein]  (cytosol)
   Genes: WP_028965841.1

27. Enoyl-[acyl-carrier-protein] reductase (NADH) (n-C16:0) (EAR160x), EC 1.3.1.9
   H+ + NADH + Trans-Hexadec-2-enoyl-[acyl-carrier protein] -> NAD+ + Palmitoyl-ACP (n-C16:0ACP)  (cytosol)
   Genes: WP_028965064.1 or WP_037488812.1

28. 3-oxoacyl-[acyl-carrier-protein] synthase (n-C18:0) (3OAS180), EC 2.3.1.41
   H+ + Malonyl-[acyl-carrier protein] + Palmitoyl-ACP (n-C16:0ACP) -> 3-Oxooctadecanoyl-[acyl-carrier protein] + Acyl carrier protein + CO2  (cytosol)
   Genes: WP_028965474.1 or WP_028967314.1 or WP_037487761.1

29. 3-oxoacyl-[acyl-carrier-protein] reductase (n-C18:0) (3OAR180), EC 1.1.1.100
   3-Oxooctadecanoyl-[acyl-carrier protein] + H+ + NADPH <-> (R)-3-Hydroxyoctadecanoyl-[acyl-carrier protein] + NADP+  (cytosol)
   Genes: WP_028965473.1 or WP_028966261.1 or WP_028966264.1 or WP_028966570.1 or WP_028967931.1

30. 3-hydroxyacyl-[acyl-carrier-protein] dehydratase (n-C18:0) (3HAD180), EC 4.2.1.61
   (R)-3-Hydroxyoctadecanoyl-[acyl-carrier protein] -> H2O + Trans-octadec-2-enoyl-[acyl-carrier protein]  (cytosol)
   Genes: WP_028965841.1

31. Enoyl-[acyl-carrier-protein] reductase (NADH) (n-C18:0) (EAR180x), EC 1.3.1.9
   H+ + NADH + Trans-octadec-2-enoyl-[acyl-carrier protein] -> NAD+ + Octadecanoyl-ACP (n-C18:0ACP)  (cytosol)
   Genes: WP_028965064.1 or WP_037488812.1

32. Enoyl-[acyl-carrier-protein] reductase (NADPH) (n-C18:0) (EAR180y), EC 1.3.1.10
   H+ + NADPH + Trans-octadec-2-enoyl-[acyl-carrier protein] -> NADP+ + Octadecanoyl-ACP (n-C18:0ACP)  (cytosol)
   Genes: WP_037488812.1

33. Acyl-[acyl-carrier-protein] synthetase (n-C14:0) (AACPS1), EC 6.2.1.20
   Acyl carrier protein + ATP + Tetradecanoate (n-C14:0) -> AMP + Myristoyl-ACP (n-C14:0ACP) + Diphosphate  (cytosol)
   Genes: WP_028965617.1

34. Acyl-[acyl-carrier-protein] synthetase  (n-C14:1) (AACPS2), EC 6.2.1.20
   Acyl carrier protein + ATP + Tetradecenoate (n-C14:1) -> AMP + Diphosphate + Cis-tetradec-7-enoyl-[acyl-carrier protein] (n-C14:1)  (cytosol)
   Genes: WP_028965617.1

35. 3-oxoacyl-[acyl-carrier-protein] synthase (n-C16:1) (3OAS161), EC 2.3.1.41
   H+ + Malonyl-[acyl-carrier protein] + Cis-tetradec-7-enoyl-[acyl-carrier protein] (n-C14:1) -> 3-oxo-cis-palm-9-eoyl-[acyl-carrier protein] + Acyl carrier protein + CO2  (cytosol)
   Genes: WP_028965474.1 or WP_028967314.1 or WP_037487761.1

36. 3-oxoacyl-[acyl-carrier-protein] reductase (n-C16:1) (3OAR161), EC 1.1.1.100
   3-oxo-cis-palm-9-eoyl-[acyl-carrier protein] + H+ + NADPH -> (R)-3-hydroxy-cis-palm-9-eoyl-[acyl-carrier protein] + NADP+  (cytosol)
   Genes: WP_028965473.1 or WP_028966261.1 or WP_028966264.1 or WP_028966570.1 or WP_028967931.1

37. 3-hydroxyacyl-[acyl-carrier-protein] dehydratase (n-C16:1) (3HAD161), EC 4.2.1.61
   (R)-3-hydroxy-cis-palm-9-eoyl-[acyl-carrier protein] -> H2O + Trans-3-cis-9-palmitoleoyl-[acyl-carrier protein]  (cytosol)
   Genes: WP_028965841.1

38. Enoyl-[acyl-carrier-protein] reductase (NADH) (n-C16:1) (EAR161x), EC 1.3.1.9
   H+ + NADH + Trans-3-cis-9-palmitoleoyl-[acyl-carrier protein] -> Cis-hexadec-9-enoyl-[acyl-carrier protein] (n-C16:1) + NAD+  (cytosol)
   Genes: WP_028965064.1 or WP_037488812.1

39. 3-oxoacyl-[acyl-carrier-protein] synthase (n-C18:1) (3OAS181), EC 2.3.1.179
   H+ + Cis-hexadec-9-enoyl-[acyl-carrier protein] (n-C16:1) + Malonyl-[acyl-carrier protein] -> 3-oxo-cis-vacc-11-enoyl-[acyl-carrier protein] + Acyl carrier protein + CO2  (cytosol)
   Genes: WP_028965474.1 or WP_028967314.1 or WP_037487761.1

40. 3-oxoacyl-[acyl-carrier-protein] reductase (n-C18:1) (3OAR181), EC 1.1.1.100
   3-oxo-cis-vacc-11-enoyl-[acyl-carrier protein] + H+ + NADPH -> (R)-3-hydroxy-cis-vacc-11-enoyl-[acyl-carrier protein] + NADP+  (cytosol)
   Genes: WP_028965473.1 or WP_028966261.1 or WP_028966264.1 or WP_028966570.1 or WP_028967931.1

41. 3-hydroxyacyl-[acyl-carrier-protein] dehydratase (n-C18:1) (3HAD181), EC 4.2.1.61
   (R)-3-hydroxy-cis-vacc-11-enoyl-[acyl-carrier protein] -> H2O + Trans-3-cis-11-vacceoyl-[acyl-carrier protein]  (cytosol)
   Genes: WP_028965841.1

42. Enoyl-[acyl-carrier-protein] reductase (NADH) (n-C18:1) (EAR181x), EC 1.3.1.9
   H+ + NADH + Trans-3-cis-11-vacceoyl-[acyl-carrier protein] -> NAD+ + Cis-octadec-11-enoyl-[acyl-carrier protein] (n-C18:1)  (cytosol)
   Genes: WP_028965064.1 or WP_037488812.1

43. Enoyl-[acyl-carrier-protein] reductase (NADPH) (n-C18:1) (EAR181y), EC 1.3.1.10
   H+ + NADPH + Trans-3-cis-11-vacceoyl-[acyl-carrier protein] -> NADP+ + Cis-octadec-11-enoyl-[acyl-carrier protein] (n-C18:1)  (cytosol)
   Genes: WP_037488812.1

44. Acyl-[acyl-carrier-protein] synthetase  (n-C16:0) (AACPS3), EC 6.2.1.20
   Acyl carrier protein + ATP + Hexadecanoate (n-C16:0) -> AMP + Palmitoyl-ACP (n-C16:0ACP) + Diphosphate  (cytosol)
   Genes: WP_028965617.1

45. Acyl-[acyl-carrier-protein] synthetase  (n-C16:1) (AACPS4)
   Acyl carrier protein + ATP + Hexadecenoate (n-C16:1) -> AMP + Cis-hexadec-9-enoyl-[acyl-carrier protein] (n-C16:1) + Diphosphate  (cytosol)
   Genes: WP_028965617.1

46. Acyl-[acyl-carrier-protein] synthetase  (n-C18:1) (AACPS5)
   Acyl carrier protein + ATP + Octadecenoate (n-C18:1) -> AMP + Cis-octadec-11-enoyl-[acyl-carrier protein] (n-C18:1) + Diphosphate  (cytosol)
   Genes: WP_028965617.1

47. Acyl-[acyl-carrier-protein] synthetase  (n-C18:0) (AACPS6), EC 6.2.1.20
   Acyl carrier protein + ATP + Octadecanoate (n-C18:0) -> AMP + Octadecanoyl-ACP (n-C18:0ACP) + Diphosphate  (cytosol)
   Genes: WP_028965617.1

48. Acyl-[acyl-carrier-protein] synthetase  (n-C12:0) (AACPS7), EC 6.2.1.
   Acyl carrier protein + ATP + Dodecanoate (n-C12:0) -> AMP + Dodecanoyl-ACP (n-C12:0ACP) + Diphosphate  (cytosol)
   Genes: WP_028965617.1

49. Acyl-[acyl-carrier-protein] synthetase  (n-C10:0) (AACPS8), EC 6.2.1.20
   Acyl carrier protein + ATP + Decanoate (n-C10:0) -> AMP + Decanoyl-ACP (n-C10:0ACP) + Diphosphate  (cytosol)
   Genes: WP_028965617.1

50. Acyl-[acyl-carrier-protein] synthetase  (n-C8:0) (AACPS9), EC 6.2.1.
   Acyl carrier protein + ATP + Octanoate (n-C8:0) -> AMP + Octanoyl-ACP (n-C8:0ACP) + Diphosphate  (cytosol)
   Genes: WP_028965617.1

51. Enoyl-[acyl-carrier-protein] reductase (NADPH) (n-C16:1) (EAR161y), EC 1.3.1.10
   H+ + NADPH + Trans-3-cis-9-palmitoleoyl-[acyl-carrier protein] -> Cis-hexadec-9-enoyl-[acyl-carrier protein] (n-C16:1) + NADP+  (cytosol)
   Genes: WP_037488812.1

52. Enoyl-[acyl-carrier-protein] reductase (NADPH) (n-C16:0) (EAR160y), EC 1.3.1.10
   H+ + NADPH + Trans-Hexadec-2-enoyl-[acyl-carrier protein] -> NADP+ + Palmitoyl-ACP (n-C16:0ACP)  (cytosol)
   Genes: WP_037488812.1

53. Enoyl-[acyl-carrier-protein] reductase (NADPH) (n-C14:0) (EAR140y), EC 2.3.1.86
   H+ + NADPH + Trans-Tetradec-2-enoyl-[acyl-carrier protein] -> Myristoyl-ACP (n-C14:0ACP) + NADP+  (cytosol)
   Genes: WP_037488812.1

54. Enoyl-[acyl-carrier-protein] reductase (NADPH) (n-C12:0) (EAR120y), EC 2.3.1.86
   H+ + NADPH + Trans-Dodec-2-enoyl-[acyl-carrier protein] -> Dodecanoyl-ACP (n-C12:0ACP) + NADP+  (cytosol)
   Genes: WP_037488812.1

55. Enoyl-[acyl-carrier-protein] reductase (NADPH) (n-C10:0) (EAR100y), EC 2.3.1.86
   H+ + NADPH + Trans-Dec-2-enoyl-[acyl-carrier protein] -> Decanoyl-ACP (n-C10:0ACP) + NADP+  (cytosol)
   Genes: WP_037488812.1

56. Trans-2-decenoyl-ACP isomerase (T2DECAI)
   Trans-Dec-2-enoyl-[acyl-carrier protein] <-> Cis-dec-3-enoyl-[acyl-carrier protein] (n-C10:1)  (cytosol)

57. 3-oxoacyl-[acyl-carrier-protein] synthase (n-C12:1) (3OAS121), EC 2.3.1.41
   Cis-dec-3-enoyl-[acyl-carrier protein] (n-C10:1) + H+ + Malonyl-[acyl-carrier protein] -> 3-oxo-cis-dodec-5-enoyl-[acyl-carrier protein] + Acyl carrier protein + CO2  (cytosol)
   Genes: WP_028965474.1 or WP_028967314.1 or WP_037487761.1

58. 3-oxoacyl-[acyl-carrier-protein] reductase (n-C12:1) (3OAR121), EC 1.1.1.100
   3-oxo-cis-dodec-5-enoyl-[acyl-carrier protein] + H+ + NADPH -> (R)-3-hydroxy-cis-dodec-5-enoyl-[acyl-carrier protein] + NADP+  (cytosol)
   Genes: WP_028965473.1 or WP_028966261.1 or WP_028966264.1 or WP_028966570.1 or WP_028967931.1

59. 3-hydroxyacyl-[acyl-carrier-protein] dehydratase (n-C12:1) (3HAD121), EC 4.2.1.61
   (R)-3-hydroxy-cis-dodec-5-enoyl-[acyl-carrier protein] -> H2O + Trans-3-cis-5-dodecenoyl-[acyl-carrier protein]  (cytosol)
   Genes: WP_028965841.1

60. Enoyl-[acyl-carrier-protein] reductase (NADH) (n-C12:1) (EAR121x), EC 1.3.1.9
   H+ + NADH + Trans-3-cis-5-dodecenoyl-[acyl-carrier protein] -> Cis-dodec-5-enoyl-[acyl-carrier protein] (n-C12:1) + NAD+  (cytosol)
   Genes: WP_028965064.1 or WP_037488812.1

61. 3-oxoacyl-[acyl-carrier-protein] synthase (n-C14:1) (3OAS141), EC 2.3.1.41
   Cis-dodec-5-enoyl-[acyl-carrier protein] (n-C12:1) + H+ + Malonyl-[acyl-carrier protein] -> 3-oxo-cis-myristol-7-eoyl-[acyl-carrier protein] + Acyl carrier protein + CO2  (cytosol)
   Genes: WP_028965474.1 or WP_028967314.1 or WP_037487761.1

62. 3-oxoacyl-[acyl-carrier-protein] reductase (n-C14:1) (3OAR141), EC 1.1.1.100
   3-oxo-cis-myristol-7-eoyl-[acyl-carrier protein] + H+ + NADPH -> (R)-3-hydroxy-cis-myristol-7-eoyl-[acyl-carrier protein] + NADP+  (cytosol)
   Genes: WP_028965473.1 or WP_028966261.1 or WP_028966264.1 or WP_028966570.1 or WP_028967931.1

63. 3-hydroxyacyl-[acyl-carrier-protein] dehydratase (n-C14:1) (3HAD141), EC 4.2.1.61
   (R)-3-hydroxy-cis-myristol-7-eoyl-[acyl-carrier protein] -> H2O + Trans-3-cis-7-myristoleoyl-[acyl-carrier protein]  (cytosol)
   Genes: WP_028965841.1

64. Enoyl-[acyl-carrier-protein] reductase (NADH) (n-C14:1) (EAR141x), EC 1.3.1.9
   H+ + NADH + Trans-3-cis-7-myristoleoyl-[acyl-carrier protein] -> NAD+ + Cis-tetradec-7-enoyl-[acyl-carrier protein] (n-C14:1)  (cytosol)
   Genes: WP_028965064.1 or WP_037488812.1

65. Enoyl-[acyl-carrier-protein] reductase (NADPH) (n-C14:1) (EAR141y), EC 1.3.1.10
   H+ + NADPH + Trans-3-cis-7-myristoleoyl-[acyl-carrier protein] -> NADP+ + Cis-tetradec-7-enoyl-[acyl-carrier protein] (n-C14:1)  (cytosol)
   Genes: WP_037488812.1

66. Enoyl-[acyl-carrier-protein] reductase (NADPH) (n-C12:1) (EAR121y), EC 1.3.1.10
   H+ + NADPH + Trans-3-cis-5-dodecenoyl-[acyl-carrier protein] -> Cis-dodec-5-enoyl-[acyl-carrier protein] (n-C12:1) + NADP+  (cytosol)
   Genes: WP_037488812.1

67. Enoyl-[acyl-carrier-protein] reductase (NADPH) (n-C8:0) (EAR80y), EC 2.3.1.86
   H+ + NADPH + Trans-Oct-2-enoyl-[acyl-carrier protein] -> NADP+ + Octanoyl-ACP (n-C8:0ACP)  (cytosol)
   Genes: WP_037488812.1

68. Enoyl-[acyl-carrier-protein] reductase (NADPH) (n-C6:0) (EAR60y), EC 2.3.1.86
   H+ + NADPH + Trans-Hex-2-enoyl-[acyl-carrier protein] -> Hexanoyl-ACP (n-C6:0ACP) + NADP+  (cytosol)
   Genes: WP_037488812.1

69. Enoyl-[acyl-carrier-protein] reductase (NADPH) (n-C4:0) (EAR40y), EC 2.3.1.86
   But-2-enoyl-[acyl-carrier protein] + H+ + NADPH -> Butyryl-ACP (n-C4:0ACP) + NADP+  (cytosol)
   Genes: WP_037488812.1

70. D-alanine-D-alanine ligase (reversible) (ALAALAr), EC 6.3.2.4
   2 D-Alanine + ATP <-> ADP + D-Alanyl-D-alanine + H+ + Phosphate  (cytosol)
   Genes: WP_028966896.1

71. UDP-N-acetylmuramoyl-L-alanyl-D-glutamyl-meso-2,6-diaminopimeloyl-D-alanyl-D-alanine synthetase (UGMDDS), EC 6.3.2.10
   D-Alanyl-D-alanine + ATP + UDP-N-acetylmuramoyl-L-alanyl-D-gamma-glutamyl-meso-2,6-diaminopimelate -> ADP + H+ + Phosphate + UDP-N-acetylmuramoyl-L-alanyl-D-glutamyl-meso-2,6-diaminopimeloyl-D-alanyl-D-alanine  (cytosol)
   Genes: WP_028966903.1

72. Phospho-N-acetylmuramoyl-pentapeptide-transferase (meso-2,6-diaminopimelate) (PAPPT3), EC 2.7.8.13
   Undecaprenyl phosphate + UDP-N-acetylmuramoyl-L-alanyl-D-glutamyl-meso-2,6-diaminopimeloyl-D-alanyl-D-alanine -> Undecaprenyl-diphospho-N-acetylmuramoyl-L-alanyl-D-glutamyl-meso-2,6-diaminopimeloyl-D-alanyl-D-alanine + UMP  (cytosol)
   Genes: WP_028966902.1

73. UDP-N-acetylglucosamine-N-acetylmuramyl-(pentapeptide)pyrophosphoryl-undecaprenol N-acetylglucosamine transferase (UAGPT3), EC 2.4.1.227
   UDP-N-acetyl-D-glucosamine + Undecaprenyl-diphospho-N-acetylmuramoyl-L-alanyl-D-glutamyl-meso-2,6-diaminopimeloyl-D-alanyl-D-alanine -> H+ + Undecaprenyl-diphospho-N-acetylmuramoyl-(N-acetylglucosamine)-L-ala-D-glu-meso-2,6-diaminopimeloyl-D-ala-D-ala + UDP  (cytosol)
   Genes: WP_028966899.1

74. Fatty-acid-CoA ligase (decanoate transport via vectoral Co-A coupling) (FACOAL100t2pp)
   ATP [cytosol] + CoA [cytosol] + Decanoate (n-C10:0) [periplasm] + H+ [periplasm] -> AMP [cytosol] + Decanoyl-CoA (n-C10:0CoA) [cytosol] + H+ [cytosol] + Diphosphate [cytosol]
   Genes: WP_028965070.1

75. Fatty-acid-CoA thioesterase (decanoate) (FACOAE100), EC 3.1.2.2
   Decanoyl-CoA (n-C10:0CoA) + H2O -> CoA + Decanoate (n-C10:0) + H+  (cytosol)
   Genes: WP_028966392.1

76. Fatty-acid-CoA ligase (dodecanoate transport via vectoral Co-A coupling) (FACOAL120t2pp)
   ATP [cytosol] + CoA [cytosol] + Dodecanoate (n-C12:0) [periplasm] + H+ [periplasm] -> AMP [cytosol] + Dodecanoyl-CoA (n-C12:0CoA) [cytosol] + H+ [cytosol] + Diphosphate [cytosol]
   Genes: WP_028965070.1

77. Fatty-acid-CoA thioesterase (dodecanoate) (FACOAE120), EC 3.1.2.2
   Dodecanoyl-CoA (n-C12:0CoA) + H2O -> CoA + Dodecanoate (n-C12:0) + H+  (cytosol)
   Genes: WP_028966392.1

78. Fatty-acid-CoA ligase (tetradecanoate transport via vectoral Co-A coupling) (FACOAL140t2pp)
   ATP [cytosol] + CoA [cytosol] + H+ [periplasm] + Tetradecanoate (n-C14:0) [periplasm] -> AMP [cytosol] + H+ [cytosol] + Diphosphate [cytosol] + Tetradecanoyl-CoA (n-C14:0CoA) [cytosol]
   Genes: WP_028965070.1

79. Fatty-acid-CoA thioesterase (tetradecanoate) (FACOAE140), EC 3.1.2.2
   H2O + Tetradecanoyl-CoA (n-C14:0CoA) -> CoA + H+ + Tetradecanoate (n-C14:0)  (cytosol)
   Genes: WP_028966392.1 or WP_028966635.1

80. Fatty-acid-CoA ligase (tetradecenoate transport via vectoral Co-A coupling) (FACOAL141t2pp)
   ATP [cytosol] + CoA [cytosol] + H+ [periplasm] + Tetradecenoate (n-C14:1) [periplasm] -> AMP [cytosol] + H+ [cytosol] + Diphosphate [cytosol] + Tetradecenoyl-CoA (n-C14:1CoA) [cytosol]
   Genes: WP_028965070.1

81. Fatty-acid-CoA thioesterase (tetradecenoate) (FACOAE141)
   H2O + Tetradecenoyl-CoA (n-C14:1CoA) -> CoA + H+ + Tetradecenoate (n-C14:1)  (cytosol)
   Genes: WP_028966392.1

82. Fatty-acid-CoA ligase (hexadecanoate transport via vectoral Co-A coupling) (FACOAL160t2pp)
   ATP [cytosol] + CoA [cytosol] + H+ [periplasm] + Hexadecanoate (n-C16:0) [periplasm] -> AMP [cytosol] + H+ [cytosol] + Palmitoyl-CoA (n-C16:0CoA) [cytosol] + Diphosphate [cytosol]
   Genes: WP_028965070.1

83. Fatty-acid-CoA thioesterase (hexadecanoate) (FACOAE160), EC 3.1.2.22
   H2O + Palmitoyl-CoA (n-C16:0CoA) -> CoA + H+ + Hexadecanoate (n-C16:0)  (cytosol)
   Genes: WP_028966392.1 or WP_028966635.1

84. Fatty-acid-CoA ligase (hexadecenoate transport via vectoral Co-A coupling) (FACOAL161t2pp)
   ATP [cytosol] + CoA [cytosol] + H+ [periplasm] + Hexadecenoate (n-C16:1) [periplasm] -> AMP [cytosol] + H+ [cytosol] + Hexadecenoyl-CoA (n-C16:1CoA) [cytosol] + Diphosphate [cytosol]
   Genes: WP_028965070.1

85. Fatty-acid-CoA thioesterase (hexadecenoate) (FACOAE161)
   H2O + Hexadecenoyl-CoA (n-C16:1CoA) -> CoA + H+ + Hexadecenoate (n-C16:1)  (cytosol)
   Genes: WP_028966392.1 or WP_028966635.1

86. Fatty-acid-CoA ligase (octadecanoate transport via vectoral Co-A coupling) (FACOAL180t2pp)
   ATP [cytosol] + CoA [cytosol] + H+ [periplasm] + Octadecanoate (n-C18:0) [periplasm] -> AMP [cytosol] + H+ [cytosol] + Diphosphate [cytosol] + Stearoyl-CoA (n-C18:0CoA) [cytosol]
   Genes: WP_028965070.1

87. Fatty-acid-CoA thioesterase (octadecanoate) (FACOAE180), EC 3.1.2.2
   H2O + Stearoyl-CoA (n-C18:0CoA) -> CoA + H+ + Octadecanoate (n-C18:0)  (cytosol)
   Genes: WP_028966392.1

88. Fatty-acid-CoA ligase (octadecenoate transport via vectoral Co-A coupling) (FACOAL181t2pp)
   ATP [cytosol] + CoA [cytosol] + H+ [periplasm] + Octadecenoate (n-C18:1) [periplasm] -> AMP [cytosol] + H+ [cytosol] + Octadecenoyl-CoA (n-C18:1CoA) [cytosol] + Diphosphate [cytosol]
   Genes: WP_028965070.1

89. Fatty-acid-CoA thioesterase (octadecenoate) (FACOAE181)
   H2O + Octadecenoyl-CoA (n-C18:1CoA) -> CoA + H+ + Octadecenoate (n-C18:1)  (cytosol)
   Genes: WP_028966392.1

90. Fatty-acid-CoA ligase (hexanoate transport via vectoral Co-A coupling) (FACOAL60t2pp)
   ATP [cytosol] + CoA [cytosol] + H+ [periplasm] + Hexanoate (n-C6:0) [periplasm] -> AMP [cytosol] + H+ [cytosol] + Hexanoyl-CoA (n-C6:0CoA) [cytosol] + Diphosphate [cytosol]
   Genes: WP_028965070.1

91. Fatty-acid-CoA thioesterase (hexanoate) (FACOAE60)
   H2O + Hexanoyl-CoA (n-C6:0CoA) -> CoA + H+ + Hexanoate (n-C6:0)  (cytosol)
   Genes: WP_028966392.1

92. Fatty-acid-CoA ligase (octanoate transport via vectoral Co-A coupling) (FACOAL80t2pp)
   ATP [cytosol] + CoA [cytosol] + H+ [periplasm] + Octanoate (n-C8:0) [periplasm] -> AMP [cytosol] + H+ [cytosol] + Octanoyl-CoA (n-C8:0CoA) [cytosol] + Diphosphate [cytosol]
   Genes: WP_028965070.1

93. Fatty-acid-CoA thioesterase (octanoate) (FACOAE80)
   H2O + Octanoyl-CoA (n-C8:0CoA) -> CoA + H+ + Octanoate (n-C8:0)  (cytosol)
   Genes: WP_028966392.1

94. Glucosamine-1-phosphate N-acetyltransferase (G1PACT), EC 2.3.1.157
   Acetyl-CoA + D-Glucosamine 1-phosphate -> N-Acetyl-D-glucosamine 1-phosphate + CoA + H+  (cytosol)
   Genes: WP_037488102.1

95. UDP-N-acetylglucosamine diphosphorylase (UAGDP), EC 2.7.7.23
   N-Acetyl-D-glucosamine 1-phosphate + H+ + UTP -> Diphosphate + UDP-N-acetyl-D-glucosamine  (cytosol)
   Genes: WP_037488102.1

96. UDP-N-acetylglucosamine 1-carboxyvinyltransferase (UAGCVT), EC 2.5.1.7
   Phosphoenolpyruvate + UDP-N-acetyl-D-glucosamine -> Phosphate + UDP-N-acetyl-3-O-(1-carboxyvinyl)-D-glucosamine  (cytosol)
   Genes: WP_028967154.1

97. UDP-N-acetylenolpyruvoylglucosamine reductase (UAPGR), EC 1.3.1.98
   H+ + NADPH + UDP-N-acetyl-3-O-(1-carboxyvinyl)-D-glucosamine -> NADP+ + UDP-N-acetylmuramate  (cytosol)

98. UDP-N-acetylmuramoyl-L-alanine synthetase (UAMAS), EC 6.3.2.8
   L-Alanine + ATP + UDP-N-acetylmuramate -> ADP + H+ + Phosphate + UDP-N-acetylmuramoyl-L-alanine  (cytosol)
   Genes: WP_028966086.1 or WP_028966898.1

99. UDP-N-acetylmuramoyl-L-alanyl-D-glutamate synthetase (UAMAGS), EC 6.3.2.9
   ATP + D-Glutamate + UDP-N-acetylmuramoyl-L-alanine -> ADP + H+ + Phosphate + UDP-N-acetylmuramoyl-L-alanyl-D-glutamate  (cytosol)
   Genes: WP_028966901.1

100. UDP-N-acetylmuramoyl-L-alanyl-D-glutamyl-meso-2,6-diaminopimelate synthetase (UAAGDS), EC 6.3.2.13
   Meso-2,6-Diaminoheptanedioate + ATP + UDP-N-acetylmuramoyl-L-alanyl-D-glutamate -> ADP + H+ + Phosphate + UDP-N-acetylmuramoyl-L-alanyl-D-gamma-glutamyl-meso-2,6-diaminopimelate  (cytosol)
   Genes: WP_028966904.1

101. Alpha-D-glucose cytidylyltransferase (G1PCTYT), EC 2.7.7.33
   CTP + D-Glucose 1-phosphate + H+ <-> Diphosphate + CDP-glucose  (cytosol)

102. CDP glucose 4 6 dehydratase (CDPGLC46DH), EC 4.2.1.45
   CDP-glucose -> H2O + CDP-4-dehydro-6-deoxy-D-glucose  (cytosol)

103. CDP 4 dehydro 6 deoxyglucose reductase (CDP4D6DGLCRx)
   H+ + NADH + CDP-4-dehydro-6-deoxy-D-glucose -> H2O + NAD+ + CDP-4-dehydro-3-6-dideoxy-D-glucose  (cytosol)

104. CDP abequose synthase (CDPABEQS)
   H+ + NADH + CDP-4-dehydro-3-6-dideoxy-D-glucose -> NAD+ + CDP-abequose  (cytosol)

105. Glucose-1-phosphate thymidylyltransferase (G1PTT), EC 2.7.7.24
   DTTP + D-Glucose 1-phosphate + H+ -> DTDPglucose + Diphosphate  (cytosol)
   Genes: WP_028964926.1

106. DTDPglucose 4,6-dehydratase (TDPGDH), EC 4.2.1.46
   DTDPglucose -> DTDP-4-dehydro-6-deoxy-D-glucose + H2O  (cytosol)
   Genes: WP_028964924.1 or WP_028965122.1 or WP_028965151.1 or WP_028967982.1

107. DTDP-4-dehydrorhamnose 3,5-epimerase (TDPDRE), EC 5.1.3.13
   DTDP-4-dehydro-6-deoxy-D-glucose -> DTDP-4-dehydro-6-deoxy-L-mannose  (cytosol)
   Genes: WP_028964923.1

108. DTDP-4-dehydrorhamnose reductase (TDPDRR), EC 1.1.1.133
   DTDP-4-dehydro-6-deoxy-L-mannose + H+ + NADPH -> DTDP-L-rhamnose + NADP+  (cytosol)
   Genes: WP_028964925.1

109. UTP-glucose-1-phosphate uridylyltransferase (irreversible) (GALUi), EC 2.7.7.9
   D-Glucose 1-phosphate + H+ + UTP -> Diphosphate + UDPglucose  (cytosol)
   Genes: WP_028965926.1

110. UDPglucose 6-dehydrogenase (UDPGD), EC 1.1.1.22
   H2O + 2 NAD+ + UDPglucose -> 3 H+ + 2 NADH + UDP-D-glucuronate  (cytosol)
   Genes: WP_028967643.1

111. Glutamine-fructose-6-phosphate transaminase (GF6PTA), EC 2.6.1.16
   D-Fructose 6-phosphate + L-Glutamine -> D-Glucosamine 6-phosphate + L-Glutamate  (cytosol)
   Genes: WP_028965272.1 or WP_028965640.1

112. Phosphoglucosamine mutase (PGAMT), EC 5.4.2.10
   D-Glucosamine 1-phosphate <-> D-Glucosamine 6-phosphate  (cytosol)
   Genes: WP_028966143.1

113. Glutamate racemase (GLUR), EC 5.1.1.3
   D-Glutamate <-> L-Glutamate  (cytosol)
   Genes: WP_028967693.1

114. Murein D,D-carboxypeptidase (murein5px4p) (periplasm) (MDDCP1ex), EC 3.4.16.4
   H2O + Two disacharide linked murein units, pentapeptide crosslinked tetrapeptide (A2pm->D-ala) (middle of chain) -> D-Alanine + Two disacharide linked murein units, tetrapeptide corsslinked tetrapeptide (A2pm->D-ala) (middle of chain)  (extracellular space)
   Genes: WP_028965492.1

115. Murein D,D-carboxypeptidase (murein5px4px4p) (periplasm) (MDDCP2ex), EC 3.4.16.4
   H2O + Three disacharide linked murein units (pentapeptide crosslinked tetrapeptide (A2pm->D-ala) tetrapeptide corsslinked tetrapeptide (A2pm->D-ala)) (middle of chain) -> D-Alanine + Three disacharide linked murein units (tetrapeptide crosslinked tetrapeptide (A2pm->D-ala) & tetrapeptide corsslinked tetrapeptide (A2pm->D-ala)) (middle of chain)  (extracellular space)
   Genes: WP_028965492.1

116. Murein D,D-carboxypeptidase (murein5p5p) (periplasm) (MDDCP3ex), EC 3.4.16.4
   H2O + Two linked disacharide pentapeptide murein units (uncrosslinked, middle of chain) -> D-Alanine + Two linked disacharide pentapeptide and tetrapeptide murein units (uncrosslinked, middle of chain)  (extracellular space)
   Genes: WP_028965492.1

117. Murein D,D-carboxypeptidase (murein5p4p) (periplasm) (MDDCP4ex), EC 3.4.16.4
   H2O + Two linked disacharide pentapeptide and tetrapeptide murein units (uncrosslinked, middle of chain) -> D-Alanine + Two linked disacharide tetrapeptide murein units (uncrosslinked, middle of chain)  (extracellular space)
   Genes: WP_028965492.1

118. Murein D,D-carboxypeptidase (murein5p3p) (periplasm) (MDDCP5ex), EC 3.4.16.4
   H2O + Two linked disacharide pentapeptide and tripeptide murein units (uncrosslinked, middle of chain) -> D-Alanine + Two linked disacharide tetrapeptide and tripeptide murein units (uncrosslinked, middle of chain)  (extracellular space)
   Genes: WP_028965492.1

119. Myo-inositol 1-phosphatase (MI1PP), EC 3.1.3.25
   H2O + 1D-myo-Inositol 1-phosphate -> Myo-Inositol + Phosphate  (cytosol)
   Genes: WP_028966401.1 or WP_081668655.1

120. O-antigen Acetyl-Transferase (OACT)
   Acetyl-CoA + Undecaprenyl diphosphate galactose-rhamnose-mannose-abequose -> CoA + Undecaprenyl diphosphate galactose-rhamnose-mannose-abequose-acetyl  (cytosol)

121. Undecaprenyl-diphosphatase (UDCPDP)
   H2O + Undecaprenyl diphosphate -> H+ + Phosphate + Undecaprenyl phosphate  (cytosol)
   Genes: WP_028966533.1

122. GDP-mannose phyrophosphatase (GDPMNP), EC 3.6.1.21
   GDP-D-mannose + H2O -> GMP + 2 H+ + D-Mannose 1-phosphate  (cytosol)

123. Mannose-1-phosphate guanylyltransferase (GDP) (MAN1PT2), EC 2.7.7.22
   GDP + H+ + D-Mannose 1-phosphate -> GDP-D-mannose + Phosphate  (cytosol)
   Genes: WP_081668541.1

Genes: WP_028965841.1, WP_028965473.1, WP_028966261.1, WP_028966264.1, WP_028966570.1, WP_028967931.1, WP_028965474.1, WP_028967314.1, WP_037487761.1, WP_028965617.1, WP_028966896.1, WP_028965064.1, WP_037488812.1, WP_028966392.1, WP_028966635.1, WP_028965070.1, WP_037488102.1, WP_028964926.1, WP_028965926.1, WP_028965272.1, WP_028965640.1, WP_028967693.1, WP_081668541.1, WP_028965492.1, WP_028966401.1, WP_081668655.1, WP_028966902.1, WP_028966143.1, WP_028964923.1, WP_028964925.1, WP_028964924.1, WP_028965122.1, WP_028965151.1, WP_028967982.1, WP_028966904.1, WP_028967154.1, WP_028966899.1, WP_028966901.1, WP_028966086.1, WP_028966898.1, WP_028966533.1, WP_028967643.1, WP_028966903.1